# Starch and sucrose metabolism - Acinetobacter colistiniresistens
KEGG pathway acoi00500
Organism: Acinetobacter colistiniresistens (Prokaryotes > Bacteria > other Gammaproteobacteria > Acinetobacter)
Projected from a reference pathway through KEGG orthologs, so not all of it need apply to this organism.
Class: Metabolism > Carbohydrate metabolism

Reactions
  D-Glucose 1-phosphate => UDP-glucose. UTP + D-Glucose 1-phosphate <=> Diphosphate + UDP-glucose (R00289, EC 2.7.7.9). Catalysed by UTP--glucose-1-phosphate uridylyltransferase: galU (NQU59_03000).
  D-Glucose 1-phosphate <=> D-Glucose 6-phosphate (R08639, EC 5.4.2.2). Catalysed by phosphomannomutase / phosphoglucomutase: NQU59_17440.
  D-Glucose 6-phosphate <=> D-Fructose 6-phosphate (R00771, EC 5.3.1.9). Catalysed by glucose-6-phosphate isomerase: pgi (NQU59_02990).
